Felbamate Drug metabolism Pathway (PW124078)

Organism: Homo sapiens
Category: Metabolic

Proteins:
Cytochrome P450 2E1 (CYP2E1, P05181); Cytochrome P450 3A4 (CYP3A4, P08684); Alcohol dehydrogenase 1A (ADH1A, P07327); Aldehyde dehydrogenase, dimeric NADP-preferring (ALDH3A1, P30838)

Compounds and other labels in the diagram:
2-Hydroxyfelbamate; 2-Phenyl-1,3-propanediol monocarbamate; 3-Carbamoyl-2-phenylpropionaldehyde; 3-Carbamoyl-2-phenylpropionic acid; 4-Hydroxy-5-phenyltetrahydro-1,3-oxazin-2-one; 5-Phenyl-1,3-oxazinane-2,4-dione; Atropaldehyde; Felbamate; Hydrogen Ion; NAD; NADH; NADP; NADPH; Oxygen; p-Hydroxyfelbamate; Water

Reactions among these elements:
1. Felbamate + Oxygen + NADPH + Hydrogen Ion => 2-Hydroxyfelbamate + Water + NADP; catalysed by Cytochrome P450 2E1 (CYP2E1), Cytochrome P450 3A4 (CYP3A4)
2. 2-Phenyl-1,3-propanediol monocarbamate + NAD => 3-Carbamoyl-2-phenylpropionaldehyde + NADH; catalysed by Alcohol dehydrogenase 1A (ADH1A)
3. 3-Carbamoyl-2-phenylpropionaldehyde + Water + NAD => 3-Carbamoyl-2-phenylpropionic acid + NADH + Hydrogen Ion; catalysed by Aldehyde dehydrogenase, dimeric NADP-preferring (ALDH3A1)
4. 3-Carbamoyl-2-phenylpropionaldehyde => 3-Carbamoyl-2-phenylpropionic acid; catalysed by Aldehyde dehydrogenase, dimeric NADP-preferring (ALDH3A1)
5. 4-Hydroxy-5-phenyltetrahydro-1,3-oxazin-2-one + NAD => 5-Phenyl-1,3-oxazinane-2,4-dione + NADH; catalysed by Alcohol dehydrogenase 1A (ADH1A)
6. Felbamate + Oxygen + NADPH + Hydrogen Ion => p-Hydroxyfelbamate + Water + NADP; catalysed by Cytochrome P450 3A4 (CYP3A4), Cytochrome P450 2E1 (CYP2E1)